Nucleotide metabolism > purines > extracellular ATP > adenosine proton symporter (ENT3)
Oropetium thomaeum, MapMan bin assignment (PLAZA 5.0)

Identifier: 6.1.6.3
Parent bin: Nucleotide metabolism > purines > extracellular ATP

Genes assigned to this bin (4):
Ot_Chr7_g16488, Ot_Chr7_g16491, Ot_Chr7_gn38047, Ot_Chr7_gn38048
